One subsystem of AGORA2 Bacteroides fragilis ERR1204056, a genome-scale metabolic model of Bacteroides fragilis ERR1204056, version 2.01: 9 reactions and 7 genes.

reaction | equation | compartment | EC | gene rule | PMID
anthranilate synthase | chorismate + L-glutamine → anthranilate + L-glutamate + proton + Pyruvate | cytosol | 4.1.3.27 | ERR1204056.contigs.RAST.CDS.1936 and ERR1204056.contigs.RAST.CDS.1935 | -
anthranilate phosphoribosyltransferase | anthranilate + 5-Phospho-alpha-D-ribose 1-diphosphate → Diphosphate + N-(5-Phospho-D-ribosyl)anthranilate | cytosol | 2.4.2.18 | ERR1204056.contigs.RAST.CDS.1934 | -
phosphoribosylanthranilate isomerase | N-(5-Phospho-D-ribosyl)anthranilate ⇌ 1-(2-Carboxyphenylamino)-1-deoxy-D-ribulose 5-phosphate | cytosol | 5.3.1.24 | ERR1204056.contigs.RAST.CDS.1932 | -
indole-3-glycerol-phosphate synthase | 1-(2-Carboxyphenylamino)-1-deoxy-D-ribulose 5-phosphate + proton → C-(3-Indolyl)-glycerol 3-phosphate + Carbon dioxide + Water | cytosol | 4.1.1.48 | ERR1204056.contigs.RAST.CDS.1933 | -
tryptophan synthase (indoleglycerol phosphate) | C-(3-Indolyl)-glycerol 3-phosphate + L-serine → Glyceraldehyde 3-phosphate + Water + L-tryptophan | cytosol | 4.2.1.20 | ERR1204056.contigs.RAST.CDS.1931 and ERR1204056.contigs.RAST.CDS.1937 | -
(1S,2R)-1-C-(indol-3-yl)glycerol 3-phosphate | C-(3-Indolyl)-glycerol 3-phosphate ⇌ Glyceraldehyde 3-phosphate + Indole | cytosol | 4.2.1.20 | ERR1204056.contigs.RAST.CDS.1931 and ERR1204056.contigs.RAST.CDS.1937 | -
tryptophan synthase (indole) | Indole + L-serine → Water + L-tryptophan | cytosol | 4.2.1.122, 4.2.1.20 | ERR1204056.contigs.RAST.CDS.1937 and ERR1204056.contigs.RAST.CDS.1931 | -
TRPAS2i | Water + L-tryptophan → Indole + Ammonium + Pyruvate | cytosol | - | - | -
anthranilate synthase 2 | chorismate + Ammonium → anthranilate + Water + proton + Pyruvate | cytosol | 4.1.3.27 | ERR1204056.contigs.RAST.CDS.1936 and ERR1204056.contigs.RAST.CDS.1935 | -

Subsystem: Tryptophan metabolism